Vancomycin resistance - Polaribacter pectinis
KEGG pathway ppec01502
Organism: Polaribacter pectinis (Prokaryotes > Bacteria > Bacteroidota > Polaribacter)
The steps and any description are KEGG's general ones. This genome's genes are matched to them by orthology.
Only part of this genome's gene assignments is listed here.
Class: Human Diseases > Drug resistance: antimicrobial

Genes:
- H9W90_09235: phospho-N-acetylmuramoyl-pentapeptide-transferase [K01000; EC 2.7.8.13]
- alr (H9W90_14945): alanine racemase [K01775; EC 5.1.1.1]
- H9W90_08025: D-alanine--D-alanine ligase [K01921; EC 6.3.2.4]
- murF (H9W90_01325): UDP-N-acetylmuramoyl-tripeptide--D-alanyl-D-alanine ligase [K01929; EC 6.3.2.10]
- murG (H9W90_09220): undecaprenyldiphospho-muramoylpentapeptide beta-N-acetylglucosaminyltransferase [K02563; EC 2.4.1.227]
- H9W90_07570: M15 family metallopeptidase [K08641; EC 3.4.13.22]
